Tryptophan metabolism - Paenibacillus tianjinensis
KEGG pathway ptj00380
Organism: Paenibacillus tianjinensis (Prokaryotes > Bacteria > Bacilli > Paenibacillus)
The steps and any description are KEGG's general ones. This genome's genes are matched to them by orthology.
Class: Metabolism > Amino acid metabolism

## Reactions
* 3-Hydroxyanthranilate => Cinnavalininate. 2 3-Hydroxyanthranilate + 4 Oxygen <=> Cinnavalininate + 2 Superoxide + 2 Hydrogen peroxide + 2 H+ (R02670, EC 1.11.1.6). Catalysed by catalase: JRJ22_03325, JRJ22_28235.
* Indole-3-acetaldehyde => Indole-3-acetate. Indole-3-acetaldehyde + NAD+ + H2O <=> Indole-3-acetate + NADH + H+ (R02678, EC 1.2.1.3). Catalysed by aldehyde dehydrogenase (NAD+): JRJ22_27810.
* (Indol-3-yl)acetamide => Indole-3-acetate. (Indol-3-yl)acetamide + H2O <=> Indole-3-acetate + Ammonia (R03096, EC 3.5.1.4). Catalysed by amidase: JRJ22_03585, JRJ22_05855, JRJ22_11630.
* 2-Oxoadipate => Glutaryl-CoA. 2-Oxoadipate + CoA + NAD+ <=> Glutaryl-CoA + CO2 + NADH + H+ (R01933, EC 1.2.1.-). Catalysed by dihydrolipoyl dehydrogenase: lpdA (JRJ22_14930), lpdA (JRJ22_20240).
* 5-Hydroxyindoleacetaldehyde => 5-Hydroxyindoleacetate. 5-Hydroxyindoleacetaldehyde + NAD+ + H2O <=> 5-Hydroxyindoleacetate + H+ + NADH (R04903, EC 1.2.1.3). Catalysed by aldehyde dehydrogenase (NAD+): JRJ22_27810.
